Pathway: Xylene degradation - Thalassospira xiamenensis
KEGG pathway txi00622
Organism: Thalassospira xiamenensis (Prokaryotes > Bacteria > Alphaproteobacteria > Thalassospira)
Derived from the reference map by orthology, which does not show that the pathway is active here.
Class: Metabolism > Xenobiotics biodegradation and metabolism

[Reactions]
2-Hydroxy-2,4-pentadienoate => 4-Hydroxy-2-oxopentanoate. 2-Hydroxy-2,4-pentadienoate + H2O <=> 4-Hydroxy-2-oxopentanoate (R02601, EC 4.2.1.80). Catalysed by 2-keto-4-pentenoate hydratase: TH3_13610.
4-Hydroxy-2-oxopentanoate => Pyruvate + Acetaldehyde. Acetaldehyde + Pyruvate <=> 4-Hydroxy-2-oxopentanoate (R00750, EC 4.1.3.39). Catalysed by 4-hydroxy-2-oxovalerate/4-hydroxy-2-oxohexanoate aldolase: TH3_21418.
Acetaldehyde <=> Acetyl-CoA. Acetaldehyde + CoA + NAD+ <=> Acetyl-CoA + NADH + H+ (R00228, EC 1.2.1.10). Catalysed by acetaldehyde/propanal dehydrogenase: TH3_21413.
4-Hydroxy-2-oxohexanoic acid => Pyruvate + Propanal. Propanal + Pyruvate <=> 4-Hydroxy-2-oxohexanoic acid (R05298, EC 4.1.3.43). Catalysed by 4-hydroxy-2-oxovalerate/4-hydroxy-2-oxohexanoate aldolase: TH3_21418.
Propanal <=> Propanoyl-CoA. Propanal + NAD+ + CoA <=> Propanoyl-CoA + NADH + H+ (R09097, EC 1.2.1.87). Catalysed by acetaldehyde/propanal dehydrogenase: TH3_21413.
